D-Amino acid metabolism - Burkholderia pseudomultivorans
KEGG pathway bpsl00470
Organism: Burkholderia pseudomultivorans (Prokaryotes > Bacteria > Betaproteobacteria > Burkholderia)
Projected from a reference pathway through KEGG orthologs, so not all of it need apply to this organism.
Class: Metabolism > Metabolism of other amino acids

Hydroxyproline degradation, trans-4-hydroxy-L-proline => 2-oxoglutarate (module M00948, complete in this genome)
1. Hydroxyproline <=> cis-4-Hydroxy-D-proline (R03296, EC 5.1.1.8). Catalysed by 4-hydroxyproline epimerase: WS57_07700.
2. cis-4-Hydroxy-D-proline => 1-Pyrroline-4-hydroxy-2-carboxylate. cis-4-Hydroxy-D-proline + Acceptor <=> 1-Pyrroline-4-hydroxy-2-carboxylate + Reduced acceptor (R11428, EC 1.5.99.-). Catalysed by D-hydroxyproline dehydrogenase subunit beta: WS57_07695; D-hydroxyproline dehydrogenase subunit alpha: WS57_07685; D-hydroxyproline dehydrogenase subunit gamma: WS57_07690.
3. 1-Pyrroline-4-hydroxy-2-carboxylate => 2,5-Dioxopentanoate. 1-Pyrroline-4-hydroxy-2-carboxylate + H2O <=> 2,5-Dioxopentanoate + Ammonia (R02280, EC 3.5.4.22). Catalysed by 1-pyrroline-4-hydroxy-2-carboxylate deaminase: WS57_17265.
4. 2,5-Dioxopentanoate => 2-Oxoglutarate. 2,5-Dioxopentanoate + NADP+ + H2O <=> 2-Oxoglutarate + NADPH + H+ (R00264, EC 1.2.1.26). Catalysed by 2,5-dioxopentanoate dehydrogenase: WS57_01510, WS57_05745, WS57_07710.

Further reactions
* D-Ornithine <=> 5-Amino-2-oxopentanoic acid. D-Ornithine + 2-Oxo acid <=> 5-Amino-2-oxopentanoic acid + D-Amino acid (R02459, EC 2.6.1.21). Catalysed by D-alanine transaminase: WS57_33205.
* D-Arginine <=> 5-Guanidino-2-oxopentanoate. D-Arginine + 2-Oxo acid <=> 5-Guanidino-2-oxopentanoate + D-Amino acid (R02924, EC 2.6.1.21). Catalysed by D-alanine transaminase: WS57_33205.
* L-Arginine <=> D-Arginine (R00567, EC 5.1.1.10). Catalysed by amino-acid racemase: WS57_29305.
* L-Alanine <=> D-Alanine (R00401, EC 5.1.1.1). Catalysed by alanine racemase: WS57_08005, WS57_28745.
* D-Alanine <=> Pyruvate. D-Alanine + 2-Oxoglutarate <=> Pyruvate + D-Glutamate (R01148, EC 2.6.1.21). Catalysed by D-alanine transaminase: WS57_33205.
* D-Alanine => D-Alanyl-D-alanine. ATP + 2 D-Alanine <=> ADP + Orthophosphate + D-Alanyl-D-alanine (R01150, EC 6.3.2.4). Catalysed by D-alanine-D-alanine ligase: WS57_20260.
* D-Alanine <=> Pyruvate. D-Amino acid + Pyruvate <=> 2-Oxo acid + D-Alanine (R01344, EC 2.6.1.21). Catalysed by D-alanine transaminase: WS57_33205.
* L-Glutamine <=> D-Glutamine (R00579, EC 5.1.1.10). Catalysed by amino-acid racemase: WS57_29305.
* D-Glutamine => D-Glutamate. D-Glutamine + H2O <=> D-Glutamate + Ammonia (R01579, EC 3.5.1.2). Catalysed by glutaminase: WS57_03240.
* D-Glutamate => UDP-N-acetylmuramoyl-L-alanyl-D-glutamate. ATP + UDP-N-acetylmuramoyl-L-alanine + D-Glutamate <=> ADP + Orthophosphate + UDP-N-acetylmuramoyl-L-alanyl-D-glutamate (R02783, EC 6.3.2.9). Catalysed by UDP-N-acetylmuramoylalanine--D-glutamate ligase: WS57_20240.
* L-Glutamate <=> D-Glutamate (R00260, EC 5.1.1.3). Catalysed by glutamate racemase: WS57_29760.
* L-Serine <=> D-Serine (R00589, EC 5.1.1.10). Catalysed by amino-acid racemase: WS57_29305.
* L-Ornithine <=> D-Ornithine (R00672, EC 5.1.1.10). Catalysed by amino-acid racemase: WS57_29305.
* D-Phenylalanine => Phenylpyruvate. D-Phenylalanine + H2O + Quinone <=> Phenylpyruvate + Ammonia + Hydroquinone (R01374, EC 1.4.5.1). Catalysed by D-amino-acid dehydrogenase: WS57_19530, WS57_22870.
* D-Phenylalanine <=> Phenylpyruvate. D-Phenylalanine + 2-Oxoglutarate <=> Phenylpyruvate + D-Glutamate (R01582, EC 2.6.1.21). Catalysed by D-alanine transaminase: WS57_33205.
* L-Cysteine <=> D-Cysteine (R00903, EC 5.1.1.10). Catalysed by amino-acid racemase: WS57_29305.
* L-Proline <=> D-Proline (R01255, EC 5.1.1.4). Catalysed by proline racemase: WS57_06720.
* LL-2,6-Diaminoheptanedioate <=> meso-2,6-Diaminoheptanedioate (R02735, EC 5.1.1.7). Catalysed by diaminopimelate epimerase: WS57_34215.
* meso-2,6-Diaminoheptanedioate => L-Lysine. meso-2,6-Diaminoheptanedioate <=> L-Lysine + CO2 (R00451, EC 4.1.1.20). Catalysed by diaminopimelate decarboxylase: WS57_03810.
* L-Lysine <=> D-Lysine (R00460, EC 5.1.1.10). Catalysed by amino-acid racemase: WS57_29305.
* D-Lysine => 6-Amino-2-oxohexanoate. D-Lysine + 2-Oxo acid <=> 6-Amino-2-oxohexanoate + D-Amino acid (R02851, EC 2.6.1.21). Catalysed by D-alanine transaminase: WS57_33205.

Modules complete in this genome
* Hydroxyproline degradation, trans-4-hydroxy-L-proline => 2-oxoglutarate (M00948)
